A KEGG organism pathway
Organism: Mycobacterium vicinigordonae (Prokaryotes > Bacteria > Actinomycetota > Mycobacterium)
Projected from a reference pathway through KEGG orthologs, so not all of it need apply to this organism.

Genes:
* H0P51_19060: ribonuclease E/G [K08300; EC 3.1.26.12]
* eno (H0P51_15780): phosphopyruvate hydratase [K01689; EC 4.2.1.11]
* eno (H0P51_22805): phosphopyruvate hydratase [K01689; EC 4.2.1.11]
* H0P51_10690: polyribonucleotide nucleotidyltransferase [K00962; EC 2.7.7.8]
* H0P51_20955: DEAD/DEAH box helicase [K05592; EC 5.6.2.7]
* rho (H0P51_20485): transcription termination factor Rho [K03628]
* H0P51_10860: ribonuclease J [K12574; EC 3.1.-.-]
* dnaK (H0P51_03400): molecular chaperone DnaK [K04043]
* groL (H0P51_03900): chaperonin GroEL [K04077; EC 5.6.1.7]
* groL (H0P51_05595): chaperonin GroEL [K04077; EC 5.6.1.7]
* H0P51_09490: RNA degradosome polyphosphate kinase [K00937; EC 2.7.4.1]
* ppk2 (H0P51_06490): polyphosphate kinase 2 [K22468; EC 2.7.4.34]

The pathway described above: RNA degradation - Mycobacterium vicinigordonae
KEGG pathway mgor03018
Class: Genetic Information Processing > Folding, sorting and degradation
